Organism: Utricularia gibba
Source: MapMan bin assignment (PLAZA 5.0)

Component E1 heterodimer (3):
unitig_61.g26376 unitig_26.g9292 unitig_21.g20413

Component E2 (2):
unitig_32.g11569, unitig_37.g12328

Dihydrolipoamide component E3 (2):
unitig_8.g3101, unitig_22.g6349

Regulation (3):
unitig_699.g19980, unitig_8.g2888, unitig_747.g21103

MapMan bin: Cellular respiration > pyruvate oxidation > mitochondrial pyruvate dehydrogenase complex
Identifier: 2.2.1
Parent bin: Cellular respiration > pyruvate oxidation
Child terms with annotated genes: Cellular respiration > pyruvate oxidation > mitochondrial pyruvate dehydrogenase complex > component E1 heterodimer (3); Cellular respiration > pyruvate oxidation > mitochondrial pyruvate dehydrogenase complex > component E2 (2); Cellular respiration > pyruvate oxidation > mitochondrial pyruvate dehydrogenase complex > dihydrolipoamide dehydrogenase component E3 (2); Cellular respiration > pyruvate oxidation > mitochondrial pyruvate dehydrogenase complex > regulation (3)
